ABC transporters - Pseudomonas abietaniphila
KEGG pathway pabn02010
Organism: Pseudomonas abietaniphila (Prokaryotes > Bacteria > other Gammaproteobacteria > Pseudomonas)
Derived from the reference map by orthology, which does not show that the pathway is active here.
Only part of this genome's gene assignments is listed here.
Class: Environmental Information Processing > Membrane transport

## Interactions and regulation (reference wiring, genes placed by orthology)
* Key: -> activation, -| inhibition, => induced expression, =| repressed expression, --- binding, -+- dissociation, ..> indirect effect, -/- lost interaction, ... state change.
* Orthophosphoric monoester is linked to the complex of phnC + phnD (relation type not given)
* Taurine is linked to tauB (relation type not given)
* L-Cystine is linked to the complex of tcyN + tcyJ (relation type not given)
* Lipopolysaccharide is linked to the complex of lptB + lptG (relation type not given)
* Heme is linked to ccmB (relation type not given)
* Maltose/Maltodextrin is linked to ugpC (relation type not given)
* Galactose oligosaccharide/Cyclomaltodextrin/Maltodextrin is linked to ugpC (relation type not given)
* Melibiose/Raffinose/Isomaltotriose is linked to ugpC (relation type not given)
* Mannitol/D-Sorbitol is linked to ugpC (relation type not given)
* Urea is linked to the complex of urtE + urtD + urtC + urtB + urtA (relation type not given)
* Sucrose/Maltose/alpha,alpha-Trehalose is linked to ugpC (relation type not given)
* Cellobiose is linked to ugpC (relation type not given)
* alpha-1,5-L-Arabinobiose/alpha-1,5-L-Arabinotriose/alpha-1,5-L-Arabinotetraose is linked to ugpC (relation type not given)
* Chitobiose is linked to ugpC (relation type not given)
* Phospholipid is linked to mlaD (relation type not given)
* D-Glucose/D-Mannose is linked to ugpC (relation type not given)
* Zinc cation is linked to the complex of znuC + znuB (relation type not given)
* L-Arabinose is linked to araH (relation type not given)
* D-Xylose is linked to xylF (relation type not given)

## Genes
* phnC (ABDX87_01515): phosphonate transport system ATP-binding protein [K02041; EC 7.3.2.2]
* phnD (ABDX87_01510): phosphonate transport system substrate-binding protein [K02044]
* mlaD (ABDX87_08870): phospholipid/cholesterol/gamma-HCH transport system substrate-binding protein [K02067]
* ccmB (ABDX87_22790): heme exporter protein B [K02194]
* tcyJ (ABDX87_12760): L-cystine transport system substrate-binding protein [K02424]
* lptB (ABDX87_08905): lipopolysaccharide export system ATP-binding protein [K06861; EC 7.5.2.5]
* ftsE (ABDX87_12535): cell division transport system ATP-binding protein [K09812]
* znuB (ABDX87_13465): zinc transport system permease protein [K09816]
* znuC (ABDX87_13460): zinc transport system ATP-binding protein [K09817; EC 7.2.2.20]
* tcyN (ABDX87_12770): L-cystine transport system ATP-binding protein [K10010; EC 7.4.2.1]
* ugpC (ABDX87_08985): multiple sugar transport system ATP-binding protein [K10112; EC 7.5.2.-]
* araH (ABDX87_02130): L-arabinose transport system permease protein [K10538]
* xylF (ABDX87_23630): D-xylose transport system substrate-binding protein [K10543]
* tauB (ABDX87_15485): taurine transport system ATP-binding protein [K10831; EC 7.6.2.7]
* lptG (ABDX87_09095): lipopolysaccharide export system permease protein [K11720]
* urtA (ABDX87_16870): urea transport system substrate-binding protein [K11959]
* urtB (ABDX87_16865): urea transport system permease protein [K11960]
* urtC (ABDX87_16860): urea transport system permease protein [K11961]
* urtD (ABDX87_16855): urea transport system ATP-binding protein [K11962]
* urtE (ABDX87_16850): urea transport system ATP-binding protein [K11963]
* ABDX87_21740: microcin C ABC transporter permease YejB [K13894]
